EMBL GEMs Pseudoxanthomonas dokdonensis DSM 21858: Arginine and proline metabolism
Organism: Pseudoxanthomonas dokdonensis DSM 21858
31 reactions and 21 genes.
The model file names no subsystems; reactions are grouped by the subsystem or pathway that their identifiers have in BiGG, VMH, KEGG or MetaCyc, so a group may be only a fragment of its pathway.

- N2-Acetyl-L-ornithine + H2O => Acetate + Ornithine in the cytosol. Acetylornithine deacetylase (EC 3.5.1.16), encoded by WP_057657255.1.
- Carbamoyl phosphate + Ornithine <=> L-Citrulline + H+ + Phosphate in the cytosol. Ornithine carbamoyltransferase (EC 2.1.3.3), encoded by WP_057657252.1.
- L-Aspartate + ATP + L-Citrulline => AMP + N(omega)-(L-Arginino)succinate + H+ + Diphosphate in the cytosol. Argininosuccinate synthase (EC 6.3.4.5), encoded by WP_057657253.1.
- N(omega)-(L-Arginino)succinate <=> L-Arginine + Fumarate in the cytosol. Argininosuccinate lyase (EC 4.3.2.1), encoded by WP_057657259.1.
- L-Arginine + H+ => Agmatine + CO2 in the cytosol. Arginine decarboxylase (EC 4.1.1.19), encoded by WP_057656578.1.
- L-Arginine + Succinyl-CoA => CoA + H+ + N2-Succinyl-L-arginine in the cytosol. Arginine succinyltransferase (EC 2.3.1.109), no gene assigned.
- 2 H+ + 2 H2O + N2-Succinyl-L-arginine => CO2 + 2 Ammonium + N2-Succinyl-L-ornithine in the cytosol. Succinylarginine dihydrolase (EC 3.5.3.23), encoded by WP_057657939.1.
- 2-Oxoglutarate + N2-Succinyl-L-ornithine => L-Glutamate + N2-Succinyl-L-glutamate 5-semialdehyde in the cytosol. Succinylornithine transaminase (EC 2.6.1.81), encoded by WP_057657939.1.
- Acetyl-CoA + L-Glutamate => N-Acetyl-L-glutamate + CoA + H+ in the cytosol. N-acetylglutamate synthase (EC 2.3.1.1), no gene assigned.
- N2-Acetyl-L-ornithine + 2-Oxoglutarate <=> N-Acetyl-L-glutamate 5-semialdehyde + L-Glutamate in the cytosol. Acetylornithine transaminase (EC 2.6.1.11), encoded by WP_057657939.1.
- ATP + L-Glutamate => ADP + L-Glutamate 5-phosphate in the cytosol. Glutamate 5-kinase (EC 2.7.2.11), encoded by WP_057657260.1.
- L-Glutamate 5-phosphate + H+ + NADPH => L-Glutamate 5-semialdehyde + NADP+ + Phosphate in the cytosol. Glutamate-5-semialdehyde dehydrogenase (EC 1.2.1.41), encoded by WP_057657261.1.
- L-Glutamate 5-semialdehyde => 1-Pyrroline-5-carboxylate + H+ + H2O in the cytosol. L-glutamate 5-semialdehyde dehydratase (spontaneous), spontaneous (no gene).
- 1-Pyrroline-5-carboxylate + 2 H2O + NAD+ => L-Glutamate + H+ + NADH in the cytosol. 1-pyrroline-5-carboxylate dehydrogenase (EC 1.5.1.12), encoded by WP_057659977.1.
- L-Glutamate + 2-keto-4-methylthiobutyrate => 2-Oxoglutarate + L-Methionine in the cytosol. 2-keto-4-methylthiobutyrate transamination (EC 2.6.1.5, 2.6.1.57), encoded by WP_057658548.1.
- 4-Aminobutanoate + 2-Oxoglutarate => L-Glutamate + Succinic semialdehyde in the cytosol. 4-aminobutyrate transaminase (EC 2.6.1.19), encoded by WP_057657940.1.
- H2O + NAD+ + Succinic semialdehyde => 2 H+ + NADH + Succinate in the cytosol. Succinate-semialdehyde dehydrogenase (NAD) (EC 1.2.1.24), encoded by WP_057658167.1.
- H2O + NADP+ + Succinic semialdehyde => 2 H+ + NADPH + Succinate in the cytosol. Succinate-semialdehyde dehydrogenase (NADP) (EC 1.2.1.79), encoded by WP_057658167.1.
- 2-Oxoglutarate + Ornithine => L-Glutamate + L-Glutamate 5-semialdehyde in the cytosol. Ornithine transaminase (EC 2.6.1.13), encoded by WP_057659199.1.
- 1-Pyrroline-5-carboxylate + 2 H+ + NADPH => NADP+ + L-Proline in the cytosol. Pyrroline-5-carboxylate reductase (EC 1.5.1.2), encoded by WP_057658115.1.
- FAD + L-Proline => 1-Pyrroline-5-carboxylate + FADH2 + H+ in the cytosol. Proline dehydrogenase (EC 1.5.99.8), encoded by WP_057659977.1.
- H2O + NAD+ + N2-Succinyl-L-glutamate 5-semialdehyde => 2 H+ + NADH + N2-Succinyl-L-glutamate in the cytosol. Succinylglutamic semialdehyde dehydrogenase (EC 1.2.1.71), no gene assigned.
- H2O + N2-Succinyl-L-glutamate => L-Glutamate + Succinate in the cytosol. Succinylglutamate desuccinylase (EC 3.5.1.96), no gene assigned.
- S-Adenosyl-L-methionine + H+ => S-Adenosylmethioninamine + CO2 in the cytosol. Adenosylmethionine decarboxylase (EC 4.1.1.50), encoded by WP_057658297.1.
- S-Adenosylmethioninamine + Putrescine => 5-Methylthioadenosine + H+ + Spermidine in the cytosol. Spermidine synthase (EC 2.5.1.16), encoded by WP_057656579.1.
- 5-Methylthioadenosine + Phosphate => Adenine + 5-Methylthio-5-deoxy-D-ribose 1-phosphate in the cytosol. 5  methylthioadenosine phosphorylase (EC 2.4.2.28), encoded by WP_057657197.1.
- 5-Methylthio-5-deoxy-D-ribose 1-phosphate <=> 5-Methylthio-5-deoxy-D-ribulose 1-phosphate in the cytosol. 5-methylthioribose-1-phosphate isomerase (EC 5.3.1.23), encoded by WP_057657792.1.
- 5-Methylthio-5-deoxy-D-ribulose 1-phosphate => H2O + 2,3-diketo-5-methylthio-1-phosphopentane in the cytosol. 5-Methylthio-5-deoxy-D-ribulose 1-phosphate dehydratase (EC 4.2.1.109), encoded by WP_057657278.1.
- H2O + O2 + 2,3-diketo-5-methylthio-1-phosphopentane => Formate + 2 H+ + Phosphate + 2-keto-4-methylthiobutyrate in the cytosol. 2,3-diketo-5-methylthio-1-phosphopentane degradation reaction, no gene assigned.
- L-Arginine + H+ => Agmatine + CO2 in the periplasm. Arginine decarboxylase (EC 4.1.1.19), encoded by WP_057656578.1.
- 2 ATP + L-Glutamine + H2O + Bicarbonate => 2 ADP + Carbamoyl phosphate + L-Glutamate + 2 H+ + Phosphate in the cytosol. Carbamoyl-phosphate synthase (glutamine-hydrolysing) (EC 6.3.5.5), encoded by WP_057657511.1 or WP_057657513.1 or (WP_057657511.1 and WP_057657513.1).